# Vesicle trafficking > post-Golgi trafficking > vesicle tethering > RAB-GTPase activities > D-class RAB GTPase

Organism: Oryza alta
Source: MapMan bin assignment (PLAZA 5.0)

Genes assigned to this bin (10):
GWHGAZTO003395, GWHGAZTO019838, GWHGAZTO019839, GWHGAZTO019844, GWHGAZTO029743, GWHGAZTO032349, GWHGAZTO040938, GWHGAZTO055755, GWHGAZTO079424, GWHGAZTO081415

Identifier: 22.3.4.1.4
Parent bin: Vesicle trafficking > post-Golgi trafficking > vesicle tethering > RAB-GTPase activities
